Disease: fetal akinesia deformation sequence syndrome 3
Species: Mus musculus
Database: Rat Genome Database disease ontology annotations
Description: A fetal akinesia deformation sequence that has material basis in homozygous or compound heterozygous mutation in the DOK7 gene on chromosome 4p16.3.
Identifier: DOID:0111376
Synonyms: FADS3; fetal akinesia deformation sequence 3
Parent terms: is a autosomal recessive disease; is a fetal akinesia deformation sequence syndrome
Evidence codes: ISO sequence orthology

Genes annotated directly (2):
- Dock7 (dedicator of cytokinesis 7): ISO from ClinVar PMID:25741868
- Dok7 (docking protein 7): ISO from OMIM; ISO from ClinVar PMID:16794080
